L-glutamate biosynthesis IV

Organism: Kalanchoe fedtschenkoi
Source: KfedtschenkoiCyc enzyme list, placed on PMN pathways by enzyme name (computationally predicted pathway/genome database)

Reactions in order:
1. L-glutamine + 2-oxoglutarate + NADH + H+ => 2 L-glutamate + NAD+ (EC 1.4.1.14; GLUTAMATE-SYNTHASE-NADH-RXN)
   enzyme: glutamate synthase, encoded by Kaladp0052s0004

Genes (1): Kaladp0052s0004

Identifier: GLUGLNSYN-PWY
Synonyms: L-glutamate biosynthesis from L-glutamine
Pathway class: L-glutamate Biosynthesis
Part of: ammonia assimilation cycle I
Linked pathways: L-glutamine -> L-glutamine biosynthesis I
Evidence in the reference record: author statement, computational

Summary (from the reference record of this pathway):
Glutamate synthase (glutamine-oxoglutarate aminotransferase, GOGAT) is an important enzyme involved in ammonia (nitrogen) assimilation. Arabidopsis, like many other plants, has both NADH-dependent and Ferredoxin-dependent GOGAT (Fd-GOGAT). The ferredoxin-dependent GOGAT is the predominant form found in Arabidopsis (glutamate biosynthesis V).
